L-proline biosynthesis in Porphyromonas cangingivalis

Class: Amino-acid biosynthesis. Proteins placed by automatic annotation (unreviewed entries).

Other members. Genes: rocD (HQ35_02565, A0A0A2EU72)
